Biotin metabolism - Flavobacterium okayamense
KEGG pathway fok00780
Organism: Flavobacterium okayamense (Prokaryotes > Bacteria > Bacteroidota > Flavobacterium)
Derived from the reference map by orthology, which does not show that the pathway is active here.
Only part of this genome's gene assignments is listed here.
Class: Metabolism > Metabolism of cofactors and vitamins

[Reactions]
  Malonyl-[acp] methyl ester => 3-Ketoglutaryl-[acp] methyl ester. Malonyl-[acp] methyl ester + Malonyl-[acyl-carrier protein] <=> 3-Ketoglutaryl-[acp] methyl ester + CO2 + Acyl-carrier protein (R10115, EC 2.3.1.179). Catalysed by 3-oxoacyl-[acyl-carrier-protein] synthase II: fabF (KK2020170_05580).
  Enoylglutaryl-[acp] methyl ester => Glutaryl-[acp] methyl ester. Enoylglutaryl-[acp] methyl ester + NADPH + H+ <=> Glutaryl-[acp] methyl ester + NADP+ (R10118, EC 1.3.1.10). Catalysed by enoyl-[acyl-carrier protein] reductase I: KK2020170_23640.
  Glutaryl-[acp] methyl ester => 3-Ketopimeloyl-[acp] methyl ester. Glutaryl-[acp] methyl ester + Malonyl-[acyl-carrier protein] <=> 3-Ketopimeloyl-[acp] methyl ester + CO2 + Acyl-carrier protein (R10119, EC 2.3.1.179). Catalysed by 3-oxoacyl-[acyl-carrier-protein] synthase II: fabF.
  Enoylpimeloyl-[acp] methyl ester => Pimeloyl-[acyl-carrier protein] methyl ester. Enoylpimeloyl-[acp] methyl ester + NADPH + H+ <=> Pimeloyl-[acyl-carrier protein] methyl ester + NADP+ (R10122, EC 1.3.1.10). Catalysed by enoyl-[acyl-carrier protein] reductase I: KK2020170_23640.
  Biotin => Biotinyl-5'-AMP. ATP + Biotin <=> Diphosphate + Biotinyl-5'-AMP (R01074, EC 6.3.4.15). Catalysed by BirA family transcriptional regulator, biotin operon repressor / biotin---[acetyl-CoA-carboxylase] ligase: birA (KK2020170_23920).
  Biotinyl-5'-AMP => Holo-[carboxylase]. Biotinyl-5'-AMP + Apo-[carboxylase] <=> AMP + Holo-[carboxylase] (R05145, EC 6.3.4.15). Catalysed by BirA family transcriptional regulator, biotin operon repressor / biotin---[acetyl-CoA-carboxylase] ligase: birA.
